Protoheme biosynthesis in Marinigracilibium pacificum

Class: Porphyrin-containing compound metabolism. Proteins placed by automatic annotation (unreviewed entries).

Sub-pathway: protoheme from protoporphyrin-IX
Step 1 of 1: protoporphyrin ferrochelatase (EC 4.98.1.1); coproporphyrin ferrochelatase (EC 4.99.1.9). Genes: hemH (HH304_01005, A0A848IY98)
  heme b + 2 H(+) = protoporphyrin IX + Fe(2+) [RHEA:22584]
  Fe-coproporphyrin III + 2 H(+) = coproporphyrin III + Fe(2+) [RHEA:49572]
